Organism: Cutibacterium granulosum DSM 20700. Proteins placed by automatic annotation (unreviewed entries).

Sub-pathway: N-formimidoyl-L-glutamate from L-histidine
Step 1 of 3: histidine ammonia-lyase (EC 4.3.1.3). Genes: H641_04834 (U1GJC4), H641_00694 (U1GNU9)
  L-histidine = trans-urocanate + NH4(+) [RHEA:21232]
Step 3 of 3: imidazolonepropionase (EC 3.5.2.7). Genes: hutI (H641_04839, U1GFI3), hutI (H641_00699, U1GJX1)
  4-imidazolone-5-propanoate + H2O = N-formimidoyl-L-glutamate [RHEA:23660]

Pathway: L-histidine degradation into L-glutamate (amino-acid degradation) in Cutibacterium granulosum DSM 20700.
